Organism: Solanum tuberosum
Source: MapMan bin assignment (PLAZA 5.0)

Genes assigned to this bin (1):
- LOC102593792 (protein farnesyltransferase/geranylgeranyltransferase type-1 subunit alpha)

MapMan bin: Protein modification > lipidation > Cys-linked prenylation > type-I protein prenyltransferase heterodimer > subunit alpha
Identifier: 18.3.2.1.1
Parent bin: Protein modification > lipidation > Cys-linked prenylation > type-I protein prenyltransferase heterodimer
